EMBL GEMs Cucumibacter marinus DSM 18995: Coenzymes and prosthetic groups
Organism: Cucumibacter marinus DSM 18995
3 reactions and 2 genes.
The model file names no subsystems; reactions are grouped by the subsystem or pathway that their identifiers have in BiGG, VMH, KEGG or MetaCyc, so a group may be only a fragment of its pathway.

1. Uroporphyrinogen methyltransferase, EC 2.1.1.107
   2 S-Adenosyl-L-methionine + Uroporphyrinogen III => 2 S-Adenosyl-L-homocysteine + 2 H+ + Dihydrosirohydrochlorin  (cytosol)
   Genes: WP_035872812.1

2. Sirohydrochlorin dehydrogenase  NAD, EC 1.3.1.76
   NAD+ + Dihydrosirohydrochlorin => H+ + NADH + Sirohydrochlorin  (cytosol)

3. Sirohydrochlorin ferrochetalase, EC 4.99.1.4
   Fe2+ + Sirohydrochlorin => 2 H+ + Siroheme  (cytosol)
   Genes: WP_035872817.1

Genes: WP_035872817.1, WP_035872812.1